A KEGG organism pathway
Organism: Phyllostomus discolor (pale spear-nosed bat) (Eukaryotes > Animals > Mammals > Chiroptera)
Genes are placed on KEGG's reference pathway by orthology. The organism may not use every step.

[Interactions and regulation (reference wiring, genes placed by orthology)]
MC2R binds MRAP.
POMC activates MC2R.
MC2R activates 114506244 [GNAS]/114507035 [GNAS].
114506244 [GNAS]/114507035 [GNAS] activates ADCY2 group (ADCY2, ADCY3, ADCY4, ADCY5, ADCY6, ADCY7, ADCY8, ADCY9, 114490247 [ADCY1], 114503776 [ADCY9]).
ADCY2 group activates 3',5'-Cyclic AMP.
3',5'-Cyclic AMP activates PRKACB/PRKACA.
PRKACB/PRKACA inhibits KCNK2.
PRKACB/PRKACA activates NR5A1, NR4A1, SP1 and CREB1 group (CREB1, ATF2, ATF4, CREB3L4, CREB3L1, CREB3L3, CREB3L2, CREB3, CREB5, ATF6B).
NR5A1 induces expression of 114514446 [CYP11B1], 114497592 [CYP17A], STAR and NCEH1.
KCNK2 indirectly activates CACNA1G/CACNA1H/CACNA1I.
CREB1 group induces expression of STAR, 114514446 [CYP11B1], 114497592 [CYP17A] and NCEH1.
SP1 induces expression of 114514446 [CYP11B1], 114497592 [CYP17A], STAR and NCEH1.
NR4A1 induces expression of 114514446 [CYP11B1], 114497592 [CYP17A], STAR and NCEH1.
AGT activates AGTR1.
AGTR1 activates GNAQ/GNA11.
GNAQ/GNA11 activates PLCB2 group (PLCB2, PLCB3, PLCB1, PLCB4).
GNAQ/GNA11 indirectly inhibits KCNK2.
PLCB2 group activates D-myo-Inositol 1,4,5-trisphosphate.
D-myo-Inositol 1,4,5-trisphosphate activates ITPR1/ITPR2/ITPR3.
NR0B1 inhibits NR5A1.
Calcium cation inhibits KCNK2.

[Genes]
114489256: 3 beta-hydroxysteroid dehydrogenase/Delta 5-->4-isomerase [K00070; EC 1.1.1.145, 5.3.3.1]
114514446: cytochrome P450 11B1, mitochondrial [K00497; EC 1.14.15.4]
114492772: cholesterol side-chain cleavage enzyme, mitochondrial isoform X1 [K00498; EC 1.14.15.6]
114497592: steroid 17-alpha-hydroxylase/17,20 lyase isoform X1 [K00512; EC 1.14.14.19, 1.14.14.32]
114494161: steroid 21-hydroxylase isoform X6 [K00513; EC 1.14.14.16]
AGTR1 (114490804): type-1 angiotensin II receptor [K04166]
MC2R (114507058): melanocortin 2 receptor [K04200]
PRKACB (114496184): cAMP-dependent protein kinase catalytic subunit beta isoform X1 [K04345; EC 2.7.11.11]
PRKACA (114502442): cAMP-dependent protein kinase catalytic subunit alpha isoform X1 [K04345; EC 2.7.11.11]
ATF4 (114512782): cyclic AMP-dependent transcription factor ATF-4 [K04374]
ATF2 (114495679): cyclic AMP-dependent transcription factor ATF-2 isoform X1 [K04450]
NR4A1 (114513257): nuclear receptor subfamily 4 group A member 1 [K04465]
114506244: guanine nucleotide-binding protein G(s) subunit alpha isoform X1 [K04632]
114507035: neuroendocrine secretory protein 55-like [K04632]
GNAQ (114508313): LOW QUALITY PROTEIN: guanine nucleotide-binding protein G(q) subunit alpha [K04634]
GNA11 (114502886): guanine nucleotide-binding protein subunit alpha-11 [K04635]
SP1 (114513239): transcription factor Sp1 [K04684]
CACNA1C (114512949): LOW QUALITY PROTEIN: voltage-dependent L-type calcium channel subunit alpha-1C [K04850]
CACNA1D (114501473): voltage-dependent L-type calcium channel subunit alpha-1D isoform X11 [K04851]
CACNA1F (114505705): voltage-dependent L-type calcium channel subunit alpha-1F [K04853]
CACNA1G (114504331): voltage-dependent T-type calcium channel subunit alpha-1G isoform X2 [K04854]
CACNA1H (114499037): voltage-dependent T-type calcium channel subunit alpha-1H isoform X2 [K04855]
CACNA1I (114513940): voltage-dependent T-type calcium channel subunit alpha-1I isoform X1 [K04856]
CACNA1S (114512262): voltage-dependent L-type calcium channel subunit alpha-1S isoform X1 [K04857]
KCNA4 (114501012): potassium voltage-gated channel Shaker-related subfamily A member 4 [K04877]
KCNK2 (114512145): potassium channel subfamily K member 2 [K04913]
KCNK3 (114499907): potassium channel subfamily K member 3 [K04914]
ITPR1 (114501461): LOW QUALITY PROTEIN: inositol 1,4,5-trisphosphate receptor type 1 [K04958]
ITPR2 (114513086): inositol 1,4,5-trisphosphate receptor type 2 isoform X1 [K04959]
ITPR3 (114493819): inositol 1,4,5-trisphosphate receptor type 3 isoform X2 [K04960]
POMC (114500769): proopiomelanocortin [K05228]
PLCB2 (114492321): 1-phosphatidylinositol 4,5-bisphosphate phosphodiesterase beta-2 [K05858; EC 3.1.4.11]
PLCB3 (114499423): 1-phosphatidylinositol 4,5-bisphosphate phosphodiesterase beta-3 [K05858; EC 3.1.4.11]
PLCB1 (114506463): 1-phosphatidylinositol 4,5-bisphosphate phosphodiesterase beta-1 isoform X1 [K05858; EC 3.1.4.11]
PLCB4 (114506992): 1-phosphatidylinositol 4,5-bisphosphate phosphodiesterase beta-4 isoform X2 [K05858; EC 3.1.4.11]
CREB1 (114495167): cyclic AMP-responsive element-binding protein 1 isoform X1 [K05870]
114490247: adenylate cyclase type 1 [K08041; EC 4.6.1.1]
ADCY2 (114508056): adenylate cyclase type 2 [K08042; EC 4.6.1.1]
ADCY3 (114500049): adenylate cyclase type 3 isoform X1 [K08043; EC 4.6.1.1]
ADCY4 (114492860): adenylate cyclase type 4 [K08044; EC 4.6.1.1]
ADCY5 (114490544): adenylate cyclase type 5 [K08045; EC 4.6.1.1]
ADCY6 (114512738): adenylate cyclase type 6 [K08046; EC 4.6.1.1]
ADCY7 (114488191): adenylate cyclase type 7 isoform X1 [K08047; EC 4.6.1.1]
ADCY8 (114514654): adenylate cyclase type 8 isoform X1 [K08048; EC 4.6.1.1]
114503776: adenylate cyclase type 9-like [K08049; EC 4.6.1.1]
ADCY9 (114505902): adenylate cyclase type 9 [K08049; EC 4.6.1.1]
NR5A1 (114503181): steroidogenic factor 1 [K08560]
NR0B1 (114505179): nuclear receptor subfamily 0 group B member 1 [K08562]
CREB5 (114508223): cyclic AMP-responsive element-binding protein 5 isoform X2 [K09047]
CREB3L4 (114488748): cyclic AMP-responsive element-binding protein 3-like protein 4 [K09048]
CREB3L1 (114499717): cyclic AMP-responsive element-binding protein 3-like protein 1 isoform X2 [K09048]
CREB3L3 (114503508): cyclic AMP-responsive element-binding protein 3-like protein 3 isoform X1 [K09048]
CREB3L2 (114508155): cyclic AMP-responsive element-binding protein 3-like protein 2 isoform X1 [K09048]
CREB3 (114509629): cyclic AMP-responsive element-binding protein 3 isoform X3 [K09048]
ATF6B (114495166): cyclic AMP-dependent transcription factor ATF-6 beta isoform X2 [K09049]
AGT (114512371): angiotensinogen [K09821]
LDLR (114503660): low-density lipoprotein receptor isoform X1 [K12473]
SCARB1 (114509733): scavenger receptor class B member 1 isoform X2 [K13885]
NCEH1 (114490931): neutral cholesterol ester hydrolase 1 [K14349; EC 3.1.1.-]
ORAI1 (114509296): calcium release-activated calcium channel protein 1 [K16056]
STAR (114508733): steroidogenic acute regulatory protein, mitochondrial [K16931]
PDE8A (114488560): high affinity cAMP-specific and IBMX-insensitive 3',5'-cyclic phosphodiesterase 8A isoform X1 [K18437; EC 3.1.4.53]
PDE8B (114509100): high affinity cAMP-specific and IBMX-insensitive 3',5'-cyclic phosphodiesterase 8B isoform X1 [K18437; EC 3.1.4.53]
MRAP (114490024): melanocortin-2 receptor accessory protein [K22398]

This pathway is Cortisol synthesis and secretion - Phyllostomus discolor (pale spear-nosed bat).
KEGG pathway pdic04927
Class: Organismal Systems > Endocrine system
